Organism: Chlamydomonas reinhardtii
Source: MapMan bin assignment (PLAZA 5.0)

Genes assigned to this bin (1):
- CHLRE_08g377600v5 (uncharacterized protein)

MapMan bin: Protein homeostasis > autophagy > nucleation complexes > complex-I component ATG14
Identifier: 19.3.2.5
Parent bin: Protein homeostasis > autophagy > nucleation complexes
